A KEGG organism pathway
Organism: Actinomyces slackii (Prokaryotes > Bacteria > Actinomycetota > Actinomyces)
Projected from a reference pathway through KEGG orthologs, so not all of it need apply to this organism.

[Reactions]
  5-Aminopentanoate <=> 5-Oxopentanoate. 5-Aminopentanoate + 2-Oxoglutarate <=> 5-Oxopentanoate + L-Glutamate (R02274, EC 2.6.1.48). Catalysed by 4-aminobutyrate aminotransferase / (S)-3-amino-2-methylpropionate transaminase / 5-aminovalerate transaminase: puuE (NCTC11923_00520).
  5-Oxopentanoate <=> Glutarate. 5-Oxopentanoate + NAD+ + H2O <=> Glutarate + NADH + H+ (R02401, EC 1.2.1.20). Catalysed by succinate-semialdehyde dehydrogenase / glutarate-semialdehyde dehydrogenase: gabD (NCTC11923_00089).
  Enzyme N6-(dihydrolipoyl)lysine => Enzyme N6-(lipoyl)lysine. Enzyme N6-(dihydrolipoyl)lysine + NAD+ <=> Enzyme N6-(lipoyl)lysine + NADH + H+ (R07618, EC 1.8.1.4). Catalysed by dihydrolipoyl dehydrogenase: pdhD (NCTC11923_02039).

This pathway is Lysine degradation - Actinomyces slackii.
KEGG pathway asla00310
Class: Metabolism > Amino acid metabolism
